D-glucarate degradation in Achromobacter animicus

Class: Carbohydrate acid metabolism. Proteins placed by automatic annotation (unreviewed entries).

Sub-pathway: 2,5-dioxopentanoate from D-glucarate
Step 1 of 2: glucarate dehydratase (EC 4.2.1.40). Genes: gudD (LMG26690_05397, A0A6S7C3C0)
  D-glucarate = 5-dehydro-4-deoxy-D-glucarate + H2O [RHEA:14573]
Step 2 of 2: 5-dehydro-4-deoxyglucarate dehydratase (EC 4.2.1.41). Genes: LMG26690_00392 (A0A6S6Z339), LMG26690_00389 (A0A6S6Z4Q3)
  5-dehydro-4-deoxy-D-glucarate + H(+) = 2,5-dioxopentanoate + CO2 + H2O [RHEA:24608]
